Organism: Sus scrofa
Source: Rat Genome Database Pathway Ontology annotations
Evidence codes: ISO sequence orthology

Genes annotated directly (1):
- HPRT1 (hypoxanthine phosphoribosyltransferase 1): ISO PMID:20005278

Pathway: purine salvage pathway
The salvage pathway of purine biosynthesis allows for the synthesis of purines from intermediates derived from DNA and RNA degradation pathways. This is important because some tissues are unable to synthesize purines de novo.
Identifier: PW:0000868
Parent terms: is a purine biosynthetic pathway
